Nutrient uptake > nitrogen assimilation > nitrate uptake system > signalling factor (NRG2)
Solanum lycopersicum, MapMan bin assignment (PLAZA 5.0)

Identifier: 25.1.2.2
Parent bin: Nutrient uptake > nitrogen assimilation > nitrate uptake system

Genes assigned to this bin (1):
- Solyc01g090270.4
